A KEGG organism pathway
Organism: Corylus avellana (European hazelnut) (Eukaryotes > Plants > Eudicots > Birch family)
Genes are placed on KEGG's reference pathway by orthology. The organism may not use every step.

Reaction sequence 1:
1. sn-Glycerol 3-phosphate => 1-Acyl-sn-glycerol 3-phosphate. sn-Glycerol 3-phosphate + Acyl-CoA <=> 1-Acyl-sn-glycerol 3-phosphate + CoA (R00851, EC 2.3.1.15). Catalysed by glycerol-3-phosphate O-acyltransferase: ATS1 (132173331); glycerol-3-phosphate O-acyltransferase 3/4: GPAT9 (132167234), 132167723, 132162103; glycerol-3-phosphate acyltransferase: 132187517, 132187784, 132187786, 132166975, 132167107, GPAT6 (132191408), GPAT1 (132181156), 132170813, 132172021, 132172134.
2. 1-Acyl-sn-glycerol 3-phosphate => Phosphatidate. Phosphatidate + CoA <=> 1-Acyl-sn-glycerol 3-phosphate + Acyl-CoA (R02241, EC 2.3.1.51). Catalysed by 1-acyl-sn-glycerol-3-phosphate acyltransferase: ATS2 (132185725); lysocardiolipin and lysophospholipid acyltransferase: 132167532, LPAT5 (132167766), LPAT4 (132185860); lysophospholipid acyltransferase: 132175086; lysophosphatidic acid acyltransferase / lysophosphatidylinositol acyltransferase: LPAT3 (132164817), LPAT2 (132191530); TAG lipase / steryl ester hydrolase / phospholipase A2 / LPA acyltransferase: SDP1-LIKE (132191561), 132183265.
3. Phosphatidate => 1,2-Diacyl-sn-glycerol. Phosphatidate + H2O <=> 1,2-Diacyl-sn-glycerol + Orthophosphate (R02239, EC 3.1.3.4). Catalysed by phosphatidate phosphatase LPIN: PAH1 (132191475), PAH2 (132183796); diacylglycerol diphosphate phosphatase / phosphatidate phosphatase: 132180789, 132182692, 132183542.
4. 1,2-Diacyl-sn-glycerol => Triacylglycerol. Triacylglycerol + CoA <=> 1,2-Diacyl-sn-glycerol + Acyl-CoA (R02251, EC 2.3.1.20). Catalysed by diacylglycerol O-acyltransferase 1: TAG1 (132165612); diacylglycerol O-acyltransferase 2, plant: 132171796; diacylglycerol O-acyltransferase 3, plant: DGAT3 (132176033); diacylglycerol/phytol O-acyltransferase: PES1 (132170264), 132182757.

Reaction sequence 2:
1. Triacylglycerol => 1,2-Diacyl-sn-glycerol. Triacylglycerol + H2O <=> 1,2-Diacyl-sn-glycerol + Fatty acid (R02250, EC 3.1.1.3). Catalysed by TAG lipase / steryl ester hydrolase / phospholipase A2 / LPA acyltransferase: SDP1-LIKE, 132183265.
2. 1,2-Diacyl-sn-glycerol => 1-Acylglycerol. 1,2-Diacyl-sn-glycerol + H2O <=> 1-Acylglycerol + Fatty acid (R02687, EC 3.1.1.3). Catalysed by TAG lipase / steryl ester hydrolase / phospholipase A2 / LPA acyltransferase: SDP1-LIKE, 132183265.
3. 1-Acylglycerol => Glycerol. 1-Acylglycerol + H2O <=> Glycerol + Fatty acid (R01351, EC 3.1.1.23). Catalysed by acylglycerol lipase: 132171579, 132184617.

Reaction sequence 3:
1. D-Glucose 1-phosphate => UDP-glucose. UTP + D-Glucose 1-phosphate <=> Diphosphate + UDP-glucose (R00289, EC 2.7.7.9). Catalysed by UTP---glucose-1-phosphate uridylyltransferase: UGP3 (132186972).
2. UDP-glucose => UDP-6-sulfoquinovose. UDP-glucose + Sulfite <=> UDP-6-sulfoquinovose + H2O (R05775, EC 3.13.1.1). Catalysed by UDP-sulfoquinovose synthase: SQD1 (132183785).
3. UDP-6-sulfoquinovose + 1,2-Diacyl-sn-glycerol => Sulfoquinovosyldiacylglycerol. UDP-6-sulfoquinovose + 1,2-Diacyl-sn-glycerol <=> Sulfoquinovosyldiacylglycerol + UDP (R06867). Catalysed by sulfoquinovosyltransferase: SQD2 (132192263).

Further reactions:
  sn-Glycerol 3-phosphate => Glycerol. sn-Glycerol 3-phosphate + H2O <=> Glycerol + Orthophosphate (R00841, EC 3.1.3.21). Catalysed by (DL)-glycerol-3-phosphatase: GS1 (132189718).
  Glycerol => sn-Glycerol 3-phosphate. ATP + Glycerol <=> ADP + sn-Glycerol 3-phosphate (R00847, EC 2.7.1.30). Catalysed by glycerol kinase: 132186087.
  1,2-Diacyl-sn-glycerol => Phosphatidate. ATP + 1,2-Diacyl-sn-glycerol <=> ADP + Phosphatidate (R02240, EC 2.7.1.107). Catalysed by diacylglycerol kinase (ATP): DGK2 (132165851), 132166083, 132190253, 132190296, DGK5 (132180526), DGK1 (132173870), 132175364.
  1,2-Diacyl-3-beta-D-galactosyl-sn-glycerol => Digalactosyl-diacylglycerol. 1,2-Diacyl-3-beta-D-galactosyl-sn-glycerol + UDP-alpha-D-galactose <=> Digalactosyl-diacylglycerol + UDP (R04469, EC 2.4.1.241). Catalysed by digalactosyldiacylglycerol synthase: DGD2 (132188238), DGD1 (132191471).
  Digalactosyl-diacylglycerol => 1,2-Diacyl-3-beta-D-galactosyl-sn-glycerol. Digalactosyl-diacylglycerol + H2O <=> 1,2-Diacyl-3-beta-D-galactosyl-sn-glycerol + D-Galactose (R04470, EC 3.2.1.22). Catalysed by alpha-galactosidase: 132183737, 132185645, 132186055.
  1,2-Diacyl-3-beta-D-galactosyl-sn-glycerol => 1,2-Diacyl-3-O-[beta-D-galactosyl-(1->6)-beta-D-galactosyl]-sn-glycerol. 2 1,2-Diacyl-3-beta-D-galactosyl-sn-glycerol <=> 1,2-Diacyl-3-O-[beta-D-galactosyl-(1->6)-beta-D-galactosyl]-sn-glycerol + 1,2-Diacyl-sn-glycerol (R04472, EC 2.4.1.184). Catalysed by galactolipid galactosyltransferase: SFR2 (132168192).
  1,2-Diacyl-sn-glycerol => 1,2-Diacyl-3-beta-D-galactosyl-sn-glycerol. UDP-alpha-D-galactose + 1,2-Diacyl-sn-glycerol <=> UDP + 1,2-Diacyl-3-beta-D-galactosyl-sn-glycerol (R02691, EC 2.4.1.46). Catalysed by 1,2-diacylglycerol 3-beta-galactosyltransferase: 132165589, MGD1 (132189765).
  1,2-Diacyl-sn-glycerol => Triacylglycerol. Phospholipid + 1,2-Diacyl-sn-glycerol <=> Lysophospholipid + Triacylglycerol (R05333, EC 2.3.1.158). Catalysed by phospholipid:diacylglycerol acyltransferase: 132187250, 132163820, 132165699.
  D-Glyceraldehyde <=> D-Glycerate. D-Glyceraldehyde + NAD+ + H2O <=> D-Glycerate + NADH + H+ (R01752, EC 1.2.1.3). Catalysed by aldehyde dehydrogenase (NAD+): 132163925, 132164157, 132165481, 132179192, 132180368, 132181122, ALDH3F1 (132171710), ALDH3H1 (132184676), ALDH2B4 (132174851); aldehyde dehydrogenase family 7 member A1: ALDH7B4 (132166463).
  D-Glycerate => 3-Phospho-D-glycerate. ATP + D-Glycerate <=> ADP + 3-Phospho-D-glycerate (R01514, EC 2.7.1.31). Catalysed by D-glycerate 3-kinase: 132187417.
  Glycerol <=> D-Glyceraldehyde. Glycerol + NADP+ <=> D-Glyceraldehyde + NADPH + H+ (R01041, EC 1.1.1.2). Catalysed by alcohol dehydrogenase (NADP+): 132191364, 132192000, 132161592, 132161680, 132161739, 132185661, 132161835, 132161836, 132161838.

Name of this pathway: Glycerolipid metabolism - Corylus avellana (European hazelnut)
KEGG pathway cave00561
Class: Metabolism > Lipid metabolism

Modules complete in this genome:
  Acylglycerol degradation (M00098)
  Triacylglycerol biosynthesis (M00089)
  Sulfoquinovosyldiacylglycerol (SQDG) biosynthesis, glucose-1P => SQDG (M01048)
